Uracil Degradation III (PW491341)

Organism: Prevotella pallens ATCC 700821
Category: Metabolic
Propagated by homology from PW002026

Description:
Uracil is a pyrimidine nucleobase found in RNA, and can be used as a source of nitrogen for E. coli. There are at least three pathways through which uracil is degraded. This one begins with uracil, which originates from purine degradation. The putative monooxygenase enzyme rutA catalyzes the breakdown of uracil into peroxyaminoacrylate, using FMNH2 as a cofactor. Peroxyaminoacrylate is then broken down into both carbamic acid and 3-aminoacrylate following the addition of a water molecule by the putative isochorismatase family protein rutB. Carbamic acid can then spontaneously, with the addition of a hydrogen ion, split into an ammonium ion and a molecule of carbon dioxide. 3-aminoacrylate, on the other hand, is catalyzed by the UPF0076 protein rutC to form 2-aminoacrylic acid. This compound enters into a reaction catalyzed by protein rutD, which adds a water molecule and hydrogen ion and forms malonic semialdehyde with ammonium being a byproduct. Finally, the putative NADH dehydrogenase/NAD(P)H nitroreductase rutE complex converts malonic semialdehyde into hydroxypropionic acid, which is then used to form other necessary chemicals. The ammonium ions produced will be the important source of nitrogen for the bacteria.

Genes in the diagram:
HMPREF9144_0793, ydfG, HMPREF9144_1620, HMPREF9144_2084, HMPREF9144_2535, HMPREF9144_2455

Compounds and other labels in the diagram:
2-Aminoacrylic acid; 3-Aminoacrylate; Ammonium; an unknown oxidized electron acceptor; an unknown reduced electron acceptor; Carbamic acid; Carbon dioxide; Flavin Mononucleotide; FMNH2; Hydrogen Ion; Hydroxypropionic acid; Malonic semialdehyde; NADP; NADPH; Oxygen; Peroxyaminoacrylate; Uracil; Water